Protein modification > phosphorylation > TKL protein kinase superfamily > MLK protein kinase families > protein kinase (MLK-PP2C)
Solanum lycopersicum, MapMan bin assignment (MapMan store resource 539)

Identifier: 18.4.1.31.3
Parent bin: Protein modification > phosphorylation > TKL protein kinase superfamily > MLK protein kinase families

Genes assigned to this bin (1):
- LOC101260372 (protein kinase and PP2C-like domain-containing protein)
